EMBL GEMs Nocardia terpenica IFM 0406: Glycine, serine, alanine, and threonine metabolism
Organism: Nocardia terpenica IFM 0406
3 reactions and 2 genes.
The model file names no subsystems; reactions are grouped by the subsystem or pathway that their identifiers have in BiGG, VMH, KEGG or MetaCyc, so a group may be only a fragment of its pathway.

reaction | equation | compartment | EC | gene rule | PMID
HSDx | L-Homoserine + Nicotinamide adenine dinucleotide ⇌ L-Aspartate 4-semialdehyde + H+ + Nicotinamide adenine dinucleotide - reduced | cytosol | 1.1.1.3 | WP_067582105.1 | -
L-allo-Threonine Aldolase | L-Allo-threonine → Acetaldehyde + Glycine | cytosol | 4.1.2.5 | WP_067577516.1 | -
Threonine aldolase | L-Threonine → Acetaldehyde + Glycine | cytosol | 4.1.2.5 | WP_067577516.1 | -

Genes: WP_067582105.1, WP_067577516.1